Pathway: Nicotinate and nicotinamide metabolism - Qipengyuania aurantiaca
KEGG pathway qar00760
Organism: Qipengyuania aurantiaca (Prokaryotes > Bacteria > Alphaproteobacteria > Qipengyuania)
Projected from a reference pathway through KEGG orthologs, so not all of it need apply to this organism.
Only part of this genome's gene assignments is listed here.
Class: Metabolism > Metabolism of cofactors and vitamins

[NAD biosynthesis, aspartate => quinolinate => NAD (module M00115, complete in this genome)]
1) L-Aspartate => Iminoaspartate. L-Aspartate + Oxygen <=> Iminoaspartate + Hydrogen peroxide (R00481, EC 1.4.3.16). Catalysed by L-aspartate oxidase: nadB (K3148_06460).
2) Iminoaspartate => Quinolinate. Quinolinate + 2 H2O + Orthophosphate <=> Iminoaspartate + Glycerone phosphate (R04292, EC 2.5.1.72). Catalysed by quinolinate synthase: nadA (K3148_02595).
3) Quinolinate => Nicotinate D-ribonucleotide. Nicotinate D-ribonucleotide + Diphosphate + CO2 <=> Quinolinate + 5-Phospho-alpha-D-ribose 1-diphosphate (R03348, EC 2.4.2.19). Catalysed by nicotinate-nucleotide pyrophosphorylase (carboxylating): nadC (K3148_05685).
4) Nicotinate D-ribonucleotide <=> Deamino-NAD+. ATP + Nicotinate D-ribonucleotide <=> Diphosphate + Deamino-NAD+ (R03005, EC 2.7.7.1, 2.7.7.18). Catalysed by nicotinate-nucleotide adenylyltransferase: K3148_05125; bifunctional NMN adenylyltransferase/nudix hydrolase: K3148_04825.
5) Deamino-NAD+ => NAD+. ATP + Deamino-NAD+ + L-Glutamine + H2O <=> AMP + Diphosphate + NAD+ + L-Glutamate (R00257, EC 6.3.5.1). Catalysed by NAD+ synthase (glutamine-hydrolysing): K3148_10875.

[Further reactions]
- Succinate semialdehyde => Succinate. Succinate semialdehyde + NAD+ + H2O <=> Succinate + NADH + H+ (R00713, EC 1.2.1.16). Catalysed by succinate-semialdehyde dehydrogenase / glutarate-semialdehyde dehydrogenase: K3148_01010, K3148_04375.
- Succinate semialdehyde => Succinate. Succinate semialdehyde + NADP+ + H2O <=> Succinate + NADPH + H+ (R00714, EC 1.2.1.16, 1.2.1.79). Catalysed by succinate-semialdehyde dehydrogenase / glutarate-semialdehyde dehydrogenase: K3148_01010, K3148_04375.
- Nicotinate D-ribonucleotide => Nicotinate D-ribonucleoside. Nicotinate D-ribonucleotide + H2O <=> Nicotinate D-ribonucleoside + Orthophosphate (R03346, EC 3.1.3.5). Catalysed by 5'/3'-nucleotidase: surE (K3148_02490).
- Deamino-NAD+ => Nicotinate D-ribonucleotide. Deamino-NAD+ + H2O <=> AMP + Nicotinate D-ribonucleotide (R03004, EC 3.6.1.22, 3.6.1.9). Catalysed by NAD+ diphosphatase: nudC (K3148_00845); nucleoside triphosphate diphosphatase: mazG (K3148_12375).
- NAD+ => Nicotinamide D-ribonucleotide. NAD+ + H2O <=> AMP + Nicotinamide D-ribonucleotide (R00103, EC 3.6.1.22, 3.6.1.9). Catalysed by NAD+ diphosphatase: nudC; nucleoside triphosphate diphosphatase: mazG.
- Nicotinamide D-ribonucleotide <=> NAD+. ATP + Nicotinamide D-ribonucleotide <=> Diphosphate + NAD+ (R00137, EC 2.7.7.1, 2.7.7.18). Catalysed by nicotinate-nucleotide adenylyltransferase: K3148_05125; bifunctional NMN adenylyltransferase/nudix hydrolase: K3148_04825.
- NAD+ => NADP+. ATP + NAD+ <=> ADP + NADP+ (R00104, EC 2.7.1.23). Catalysed by NAD+ kinase: K3148_00370.
- NAD+ => Nicotinamide. NAD+ + Histone N6-acetyl-L-lysine + H2O <=> Nicotinamide + Histone-L-lysine + O-Acetyl-ADP-ribose + H+ (R10633, EC 2.3.1.286). Catalysed by NAD-dependent protein deacetylase/lipoamidase: K3148_07915.
- NAD+ => Nicotinamide. NAD+ + Protein N6-acetyl-L-lysine + H2O <=> Nicotinamide + Protein lysine + O-Acetyl-ADP-ribose + H+ (R10634, EC 2.3.1.286). Catalysed by NAD-dependent protein deacetylase/lipoamidase: K3148_07915.
- NAD+ <=> NADP+. NADPH + NAD+ + H+ <=> NADP+ + NADH + H+ (R13176, EC 7.1.1.1). Catalysed by proton-translocating NAD(P)+ transhydrogenase subunit alpha: K3148_09445, K3148_09455; proton-translocating NAD(P)+ transhydrogenase subunit beta: K3148_09460.
- Nicotinamide D-ribonucleotide <=> Nicotinamide. Nicotinamide D-ribonucleotide + Diphosphate <=> Nicotinamide + 5-Phospho-alpha-D-ribose 1-diphosphate (R01271, EC 2.4.2.12). Catalysed by nicotinamide phosphoribosyltransferase: K3148_04820.
- Nicotinamide D-ribonucleotide => Nicotinate D-ribonucleotide. Nicotinamide D-ribonucleotide + H2O <=> Nicotinate D-ribonucleotide + Ammonia (R02322, EC 3.5.1.42). Catalysed by nicotinamide-nucleotide amidase: K3148_12420.
- Nicotinamide D-ribonucleotide => Nicotinamide-beta-riboside. Nicotinamide D-ribonucleotide + H2O <=> Nicotinamide-beta-riboside + Orthophosphate (R02323, EC 3.1.3.5). Catalysed by 5'/3'-nucleotidase: surE.

[Modules complete in this genome]
- NAD biosynthesis, aspartate => quinolinate => NAD (M00115)
